Purine metabolism in Andreesenella acetica
Subsystem of KBase model GCF_001042715.1, a genome-scale metabolic model of Andreesenella acetica. It holds 40 reactions and 42 genes.
The model file names no subsystems; reactions are grouped by the subsystem or pathway that their identifiers have in BiGG, VMH, KEGG or MetaCyc, so a group may be only a fragment of its pathway.

- Phosphate + Inosine ⇌ HYXN + Ribose 1-phosphate in the cytosol. inosine:phosphate alpha-D-ribosyltransferase (EC 2.4.2.1, 2.4.2.15), encoded by CACET_RS05195 and CACET_RS09145 and CACET_RS09150.
- PRPP + HYXN → PPi + H+ + IMP in the cytosol. IMP:diphosphate phospho-D-ribosyltransferase (EC 2.4.2.8), encoded by CACET_RS10740 and CACET_RS04790.
- GTP + L-Aspartate + IMP → Phosphate + GDP + 2 H+ + Adenylosuccinate in the cytosol. IMP:L-aspartate ligase (GDP-forming) (EC 6.3.4.4), encoded by CACET_RS19085.
- Adenylosuccinate ⇌ AMP + Fumarate in the cytosol. N6-(1,2-dicarboxyethyl)AMP AMP-lyase (fumarate-forming) (EC 4.3.2.2), encoded by CACET_RS09580.
- SAICAR ⇌ H+ + Fumarate + AICAR in the cytosol. 1-(5'-Phosphoribosyl)-5-amino-4-(N-succinocarboxamide)-imidazole AMP-lyase (EC 4.3.2.2), encoded by CACET_RS09580.
- 10-Formyltetrahydrofolate + AICAR ⇌ Tetrahydrofolate + FAICAR in the cytosol. 10-Formyltetrahydrofolate:5'-phosphoribosyl-5-amino-4-imidazolecarboxamide formyltransferase (EC 2.1.2.3), encoded by CACET_RS01835.
- 10-Formyltetrahydrofolate + GAR ⇌ H+ + Tetrahydrofolate + N-Formyl-GAR in the cytosol. 10-Formyltetrahydrofolate:5'-phosphoribosylglycinamide formyltransferase (EC 2.1.2.2), encoded by CACET_RS01830.
- H2O + ATP + L-Glutamine + N-Formyl-GAR → ADP + Phosphate + L-Glutamate + H+ + 5'-Phosphoribosylformylglycinamidine in the cytosol. 5'-Phosphoribosylformylglycinamide:L-glutamine amido-ligase (ADP-forming) (EC 6.3.5.3), encoded by CACET_RS06725.
- ATP + 5'-Phosphoribosylformylglycinamidine ⇌ ADP + Phosphate + H+ + AIR in the cytosol. 2-(Formamido)-N1-(5-phosphoribosyl)acetamidine cyclo-ligase (ADP-forming) (EC 6.3.3.1), encoded by CACET_RS01825.
- H2O + IMP ⇌ FAICAR in the cytosol. IMP 1,2-hydrolase (decyclizing) (EC 2.1.2.3, 3.5.4.10), encoded by CACET_RS01835.
- H2O + NAD + IMP ⇌ NADH + H+ + XMP in the cytosol. IMP:NAD+ oxidoreductase (EC 1.1.1.205), encoded by CACET_RS01790 and CACET_RS12485.
- H2O + ATP + L-Glutamine + XMP → PPi + AMP + L-Glutamate + 3 H+ + GMP in the cytosol. Xanthosine-5'-phosphate:L-glutamine amido-ligase (AMP-forming) (EC 6.3.5.2), encoded by CACET_RS01795.
- ATP + H+ + GMP ⇌ ADP + GDP in the cytosol. ATP:GMP phosphotransferase (EC 2.7.4.8), encoded by CACET_RS10260.
- H2O + NAD + HYXN ⇌ NADH + H+ + XAN in the cytosol. hypoxanthine:NAD+ oxidoreductase (EC 1.17.1.4), encoded by (CACET_RS12800 and CACET_RS18785) or (CACET_RS18790 and CACET_RS12805 and CACET_RS05550) or (CACET_RS18795 and CACET_RS05555 and CACET_RS12810).
- H2O + NAD + XAN → NADH + H+ + Urate in the cytosol. xanthine:NAD+ oxidoreductase (EC 1.1.1.204, 1.17.1.4), encoded by CACET_RS12800 and CACET_RS18795 and CACET_RS12805 and CACET_RS12810 and CACET_RS18790 and CACET_RS18785 and CACET_RS05555 and CACET_RS05550.
- PRPP + XAN → PPi + H+ + XMP in the cytosol. XMP:pyrophosphate phosphoribosyltransferase (EC 2.4.2.22, 2.4.2.8), encoded by (CACET_RS10740 and CACET_RS04790) or CACET_RS16255.
- Phosphate + Xanthosine ⇌ XAN + Ribose 1-phosphate in the cytosol. Xanthosine:orthophosphate ribosyltransferase (EC 2.4.2.-, 2.4.2.1), encoded by CACET_RS05195 and CACET_RS09150 and CACET_RS09145.
- Phosphate + Guanosine ⇌ Guanine + Ribose 1-phosphate in the cytosol. guanosine:phosphate alpha-D-ribosyltransferase (EC 2.4.2.1, 2.4.2.15), encoded by CACET_RS05195 and CACET_RS09150 and CACET_RS09145.
- PRPP + Guanine → PPi + H+ + GMP in the cytosol. GMP:diphosphate 5-phospho-alpha-D-ribosyltransferase (EC 2.4.2.22, 2.4.2.7, 2.4.2.8), encoded by CACET_RS10740 and CACET_RS04790.
- Phosphate + Deoxyguanosine ⇌ Guanine + deoxyribose-1-phosphate in the cytosol. Deoxyguanosine:orthophosphate ribosyltransferase (EC 2.4.2.1, 2.4.2.4), encoded by CACET_RS05195 and CACET_RS09150 and CACET_RS09145.
- Phosphate + Deoxyadenosine ⇌ Adenine + deoxyribose-1-phosphate in the cytosol. Deoxyadenosine:orthophosphate ribosyltransferase (EC 2.4.2.1), encoded by CACET_RS05195 and CACET_RS09145 and CACET_RS09150.
- PRPP + Adenine → PPi + AMP + H+ in the cytosol. AMP:diphosphate phospho-D-ribosyltransferase (EC 2.4.2.7, 2.4.2.8), encoded by CACET_RS08465.
- Phosphate + Adenosine ⇌ Adenine + Ribose 1-phosphate in the cytosol. Adenosine:phosphate alpha-D-ribosyltransferase (EC 2.4.2.1), encoded by CACET_RS05195 and CACET_RS09150 and CACET_RS09145.
- Phosphate + Deoxyinosine ⇌ HYXN + deoxyribose-1-phosphate in the cytosol. Deoxyinosine:orthophosphate ribosyltransferase (EC 2.4.2.1, 2.4.2.4), encoded by CACET_RS05195 and CACET_RS09150 and CACET_RS09145.
- ATP + AMP + H+ ⇌ 2 ADP in the cytosol. ATP:AMP phosphotransferase (EC 2.7.4.3), encoded by CACET_RS17530.
- H+ + 5'-Phosphoribosyl-4-carboxy-5-aminoimidazole → CO2 + AIR in the cytosol. 1-(5-Phospho-D-ribosyl)-5-amino-4-imidazolecarboxylate carboxy-lyase (EC 4.1.1.21), encoded by (CACET_RS01805 and CACET_RS01810) or CACET_RS01805 or CACET_RS01810.
- GTP + trdrd → H2O + dGTP + trdox in the cytosol. 2'-Deoxyguanosine 5'-triphosphate:oxydized-thioredoxin 2'-oxidoreductase (EC 1.17.4.2), encoded by CACET_RS03755.
- H2O + dGTP ⇌ Deoxyguanosine + Triphosphate in the cytosol. dGTP triphosphohydrolase (EC 3.1.5.1), encoded by CACET_RS07460.
- 5-Hydroxy-2-oxo-4-ureido-2,5-dihydro-1H-imidazole-5-carboxylate → CO2 + (R)-Allantoin in the cytosol. rxn04457, no gene assigned.
- H2O + L-Glutamine + PRPP → PPi + L-Glutamate + H+ + 5-Phosphoribosylamine in the cytosol. 5-phosphoribosylamine:diphosphate phospho-alpha-D-ribosyltransferase (glutamate-amidating) (EC 2.4.2.14), encoded by CACET_RS01820.
- ATP + Glycine + 5-Phosphoribosylamine → ADP + Phosphate + H+ + GAR in the cytosol. 5-Phospho-D-ribosylamine:glycine ligase (ADP-forming) (EC 6.3.4.13), encoded by CACET_RS01840.
- ATP + H+ + dGMP ⇌ ADP + dGDP in the cytosol. ATP:(d)GMP phosphotransferase (EC 2.7.4.12, 2.7.4.8), encoded by CACET_RS10260.
- ATP + L-Aspartate + 5'-Phosphoribosyl-4-carboxy-5-aminoimidazole → ADP + Phosphate + H+ + SAICAR in the cytosol. 1-(5-Phosphoribosyl)-5-amino-4-carboxyimidazole:L-aspartate ligase (ADP-forming) (EC 6.3.2.6), encoded by CACET_RS14460 and CACET_RS01815.
- H2O + ADPribose → AMP + 2 H+ + ribose-5-phosphate in the cytosol. ADPribose ribophosphohydrolase (EC 3.6.1.-, 3.6.1.13, 3.6.1.21), encoded by CACET_RS09125.
- ATP + Sulfate ⇌ PPi + APS in the cytosol. ATP:sulfate adenylyltransferase (EC 2.7.7.4), encoded by CACET_RS06580 or CACET_RS06585.
- ATP + APS ⇌ ADP + 3-phosphoadenylylsulfate + H+ in the cytosol. ATP:adenylylsulfate 3'-phosphotransferase (EC 2.7.1.25), encoded by CACET_RS06565 and CACET_RS06585.
- ATP + GTP ⇌ AMP + 2 H+ + Guanosine 5'-triphosphate,3'-diphosphate in the cytosol. ATP:GTP 3'-diphosphotransferase (EC 2.7.6.5), encoded by CACET_RS08470 or CACET_RS13705.
- ATP → PPi + H+ + cAMP in the cytosol. ATP diphosphate-lyase (cyclizing; 3',5'-cyclic-AMP-forming) (EC 4.6.1.1), encoded by (CACET_RS18855 and CACET_RS13900) or (CACET_RS18855 and CACET_RS13900).
- ATP + H+ + dAMP ⇌ ADP + dADP in the cytosol. ATP:dAMP phosphotransferase (EC 2.7.4.11, 2.7.4.3), encoded by CACET_RS17530.
- ATP + trdrd → H2O + dATP + trdox in the cytosol. 2'-Deoxyadenosine 5'-triphosphate:oxydized-thioredoxin 2'-oxidoreductase (EC 1.17.4.2), encoded by CACET_RS03755.

Genes: CACET_RS10740, CACET_RS04790, CACET_RS05195, CACET_RS09145, CACET_RS09150, CACET_RS09580, CACET_RS12800, CACET_RS18785, CACET_RS18790, CACET_RS12805, CACET_RS05550, CACET_RS18795, CACET_RS05555, CACET_RS12810, CACET_RS06565, CACET_RS06585, CACET_RS17530, CACET_RS01805, CACET_RS01810, CACET_RS01795, CACET_RS03755, CACET_RS08465, CACET_RS01820, CACET_RS19085, CACET_RS07460, CACET_RS10260, CACET_RS14460, CACET_RS01815, CACET_RS16255, CACET_RS01835, CACET_RS09125, CACET_RS01840, CACET_RS06580, CACET_RS08470, CACET_RS13705, CACET_RS18855, CACET_RS13900, CACET_RS01825, CACET_RS01790, CACET_RS12485, CACET_RS06725, CACET_RS01830